# Methane metabolism - Vibrio kanaloae
KEGG pathway vka00680
Organism: Vibrio kanaloae (Prokaryotes > Bacteria > other Gammaproteobacteria > Vibrio)
The steps and any description are KEGG's general ones. This genome's genes are matched to them by orthology.
Class: Metabolism > Energy metabolism

Methane is metabolized principally by methanotrophs and methanogens in the global carbon cycle. Methanotrophs consume methane as the only source of carbon, while methanogens produce methane as a metabolic byproduct. Methylotrophs, which are microorganisms that can obtain energy for growth by oxidizing one-carbon compounds, such as methanol and methane, are situated between methanotrophs and methanogens. Methanogens can obtain energy for growth by converting a limited number of substrates to methane under anaerobic conditions. Three types of methanogenic pathways are known: CO2 to methane, methanol to methane, and acetate to methane. Methanogens use 2-mercaptoethanesulfonate (CoM; coenzyme M) as the terminal methyl carrier in methanogenesis and have four enzymes for CoM biosynthesis. Coenzyme B-Coenzyme M heterodisulfide reductase (Hdr), requiring for the final reaction steps of methanogenic pathway, is divided into two types: cytoplasmic HdrABC in most methanogens and membrane-bound HdrED in Methanosarcina species. In methanotrophs and methyltrophs methane is oxidized to form formaldehyde, which is at the diverging point for further oxidation to CO2 for energy source and assimilation for biosynthesis. There are three pathways that convert formaldehyde to C2 or C3 compounds: serine pathway, ribulose monophosphate pathway, and xylulose monophosphate pathway. The first two pathways are found in prokaryotes and the third is found in yeast. As a special case of methylotrophs, various amines can be used as carbon sources in trimethylamine metabolism.

Serine biosynthesis, glycerate-3P => serine (module M00020, complete in this genome):
Step 1: 3-Phospho-D-glycerate => 3-Phosphonooxypyruvate. 3-Phospho-D-glycerate + NAD+ <=> 3-Phosphonooxypyruvate + NADH + H+ (R01513, EC 1.1.1.95). Catalysed by D-3-phosphoglycerate dehydrogenase / 2-oxoglutarate reductase: serA (BTD91_08620), BTD91_13650.
Step 2: 3-Phosphonooxypyruvate => O-Phospho-L-serine. O-Phospho-L-serine + 2-Oxoglutarate <=> 3-Phosphonooxypyruvate + L-Glutamate (R04173, EC 2.6.1.52). Catalysed by phosphoserine aminotransferase: serC (BTD91_12405).
Step 3: O-Phospho-L-serine => L-Serine. O-Phospho-L-serine + H2O <=> L-Serine + Orthophosphate (R00582, EC 3.1.3.3). Catalysed by phosphoserine phosphatase: serB (BTD91_09525).

Formaldehyde assimilation, serine pathway (module M00346, partly present):
Step 1: Glycine => L-Serine. 5,10-Methylenetetrahydrofolate + Glycine + H2O <=> Tetrahydrofolate + L-Serine (R00945, EC 2.1.2.1). Catalysed by glycine hydroxymethyltransferase: BTD91_02905, BTD91_20540.
Step 2: L-Serine => Hydroxypyruvate. L-Serine + Glyoxylate <=> Hydroxypyruvate + Glycine (R00588, EC 2.6.1.45). Catalysed by alanine-glyoxylate transaminase / serine-glyoxylate transaminase / serine-pyruvate transaminase: BTD91_04815.
Step 3: Hydroxypyruvate => D-Glycerate. D-Glycerate + NAD+ <=> Hydroxypyruvate + NADH + H+ (R01388, EC 1.1.1.29). Catalysed by glycerate dehydrogenase: BTD91_04640.
Step 4: D-Glycerate => 2-Phospho-D-glycerate. D-Glycerate + ATP <=> 2-Phospho-D-glycerate + ADP (R08572, EC 2.7.1.165). Catalysed by glycerate 2-kinase: BTD91_16595.
Step 5: 2-Phospho-D-glycerate <=> Phosphoenolpyruvate. 2-Phospho-D-glycerate <=> Phosphoenolpyruvate + H2O (R00658, EC 4.2.1.11). Catalysed by enolase 1/2/3: eno (BTD91_08765).
Step 6: Phosphoenolpyruvate => Oxaloacetate. Orthophosphate + Oxaloacetate <=> H2O + Phosphoenolpyruvate + CO2 (R00345, EC 4.1.1.31). Catalysed by phosphoenolpyruvate carboxylase: ppc (BTD91_07545).
Step 7: Oxaloacetate => (S)-Malate. (S)-Malate + NAD+ <=> Oxaloacetate + NADH + H+ (R00342, EC 1.1.1.37). Catalysed by malate dehydrogenase: mdh (BTD91_04615).
Step 8: (S)-Malate => L-Malyl-CoA. Reaction R01256. No gene is listed for this step.
Step 9: L-Malyl-CoA => Glyoxylate. Reaction R00473. No gene is listed for this step.
Step 10: Glyoxylate => Glycine. Reaction R00588 (BTD91_04815), as in step 2 of module M00346.

Formaldehyde assimilation, xylulose monophosphate pathway (module M00344, partly present):
Step 1: Formaldehyde => Glycerone. Reaction R01440. No gene is listed for this step.
Step 2: Glycerone => Glycerone phosphate. Reaction R01011. No gene is listed for this step.
Step 3: Glycerone phosphate <=> D-Fructose 1,6-bisphosphate. D-Fructose 1,6-bisphosphate <=> Glycerone phosphate + D-Glyceraldehyde 3-phosphate (R01068, EC 4.1.2.13). Catalysed by fructose-bisphosphate aldolase, class II: fbaA (BTD91_08590).
Step 4: D-Fructose 1,6-bisphosphate => D-Fructose 6-phosphate. D-Fructose 1,6-bisphosphate + H2O <=> D-Fructose 6-phosphate + Orthophosphate (R00762, EC 3.1.3.11). Catalysed by fructose-1,6-bisphosphatase II: glpX (BTD91_07465); fructose-1,6-bisphosphatase I: fbp (BTD91_08090).

Further reactions:
Acetate <=> Acetyl phosphate. ATP + Acetate <=> ADP + Acetyl phosphate (R00315, EC 2.7.2.1). Catalysed by acetate kinase: BTD91_01590, BTD91_18835.
Acetyl phosphate <=> Acetyl-CoA. Acetyl-CoA + Orthophosphate <=> CoA + Acetyl phosphate (R00230, EC 2.3.1.8). Catalysed by phosphate acetyltransferase: pta (BTD91_18375); phosphate acetyltransferase: pta (BTD91_01595).
(2R)-3-Sulfolactate => 3-Sulfopyruvate. (2R)-3-Sulfolactate + NAD+ <=> 3-Sulfopyruvate + NADH + H+ (R07136, EC 1.1.1.37). Catalysed by malate dehydrogenase: mdh.
D-Fructose 6-phosphate => D-Fructose 1,6-bisphosphate. ATP + D-Fructose 6-phosphate <=> ADP + D-Fructose 1,6-bisphosphate (R00756, EC 2.7.1.11). Catalysed by 6-phosphofructokinase 1: pfkA (BTD91_07435).
L-Serine => 5,10-Methylenetetrahydromethanopterin. L-Serine + 5,6,7,8-Tetrahydromethanopterin <=> 5,10-Methylenetetrahydromethanopterin + Glycine + H2O (R09099, EC 2.1.2.1). Catalysed by glycine hydroxymethyltransferase: BTD91_02905, BTD91_20540.
2-Phospho-D-glycerate <=> 3-Phospho-D-glycerate (R01518, EC 5.4.2.12). Catalysed by 2,3-bisphosphoglycerate-independent phosphoglycerate mutase: gpmM (BTD91_05275).
Formate => CO2. Formate + NAD+ <=> H+ + CO2 + NADH (R00519, EC 1.17.1.9). Catalysed by formate dehydrogenase major subunit: fdhF (BTD91_01115), BTD91_13910; formate dehydrogenase iron-sulfur subunit: BTD91_13915; formate dehydrogenase subunit gamma: BTD91_13920.
Pyruvate => Phosphoenolpyruvate. ATP + Pyruvate + H2O <=> AMP + Phosphoenolpyruvate + Orthophosphate (R00199, EC 2.7.9.2). Catalysed by pyruvate, water dikinase: ppsA (BTD91_16020).
S-(Hydroxymethyl)glutathione => S-Formylglutathione. S-(Hydroxymethyl)glutathione + NAD+ <=> S-Formylglutathione + NADH + H+ (R06983, EC 1.1.1.284). Catalysed by S-(hydroxymethyl)glutathione dehydrogenase / alcohol dehydrogenase: BTD91_16330.
S-Formylglutathione => Formate. S-Formylglutathione + H2O <=> Formate + Glutathione (R00527, EC 3.1.2.12). Catalysed by S-formylglutathione hydrolase: fghA (BTD91_16335).
Methylamine => N-Methyl-L-glutamate. Methylamine + L-Glutamate <=> Ammonia + N-Methyl-L-glutamate (R01586, EC 2.1.1.21). Catalysed by methylamine---glutamate N-methyltransferase subunit C: BTD91_11220.
Trimethylamine N-oxide => Trimethylamine. Trimethylamine + 2 Ferricytochrome c + H2O <=> Trimethylamine N-oxide + 2 Ferrocytochrome c + 2 H+ (R02560, EC 1.7.2.3). Catalysed by trimethylamine-N-oxide reductase (cytochrome c): torA (BTD91_11730).

Other genes on the map:
torC (BTD91_11725): pentaheme c-type cytochrome TorC [K03532]
torD (BTD91_01150): molecular chaperone TorD [K03533]

Modules complete in this genome:
Serine biosynthesis, glycerate-3P => serine (M00020)
